Lipopolysaccharide biosynthesis - Shewanella oneidensis
KEGG pathway son00540
Organism: Shewanella oneidensis (Prokaryotes > Bacteria > other Gammaproteobacteria > Shewanella)
Projected from a reference pathway through KEGG orthologs, so not all of it need apply to this organism.
Class: Metabolism > Glycan biosynthesis and metabolism

Lipopolysaccharide (LPS) is the major component of the outer membrane of Gram-negative bacteria consisting of three domains: a hydrophobic anchor called lipid A, a non-repeating core oligosaccharide (OS) and a repetitive glycan polymer called O-antigen or O-polysaccharide (O-PS). The enzymes for the biosynthesis of lipid A are well conserved among Gram-negative bacterial species. The core OS connecting lipid A with O-antigen is divided into inner and outer parts. Five core types, K-12 and R1-R4, are identified in Escherichia coli, with the common inner part composed of Kdo (ketodeoxyoctulosonic acid) and Hep (heptose) residues and the outer part made of various sugar residues. O-antigen is the most variable part used for serotyping of pathogenic Escherichia coli, where about 170 types are known. All three domains are involved in toxicity, pathogenicity, antimicrobial resistance and other activities.

KDO2-lipid A biosynthesis, Raetz pathway, LpxL-LpxM type (module M00060, complete in this genome):
Step 1: UDP-N-acetyl-alpha-D-glucosamine => UDP-3-O-(3-hydroxytetradecanoyl)-N-acetylglucosamine. (3R)-3-Hydroxytetradecanoyl-[acyl-carrier protein] + UDP-N-acetyl-alpha-D-glucosamine <=> Acyl-carrier protein + UDP-3-O-(3-hydroxytetradecanoyl)-N-acetylglucosamine (R04567, EC 2.3.1.129). Catalysed by UDP-N-acetylglucosamine acyltransferase: lpxA (SO_1641).
Step 2: UDP-3-O-(3-hydroxytetradecanoyl)-N-acetylglucosamine => UDP-3-O-(3-hydroxytetradecanoyl)-D-glucosamine. UDP-3-O-(3-hydroxytetradecanoyl)-N-acetylglucosamine + H2O <=> UDP-3-O-(3-hydroxytetradecanoyl)-D-glucosamine + Acetate (R04587, EC 3.5.1.108). Catalysed by UDP-3-O-[3-hydroxymyristoyl] N-acetylglucosamine deacetylase: lpxC (SO_4214).
Step 3: UDP-3-O-(3-hydroxytetradecanoyl)-D-glucosamine => UDP-2,3-bis(3-hydroxytetradecanoyl)glucosamine. UDP-3-O-(3-hydroxytetradecanoyl)-D-glucosamine + (3R)-3-Hydroxytetradecanoyl-[acyl-carrier protein] <=> UDP-2,3-bis(3-hydroxytetradecanoyl)glucosamine + Acyl-carrier protein (R04550, EC 2.3.1.191). Catalysed by UDP-3-O-[3-hydroxymyristoyl] glucosamine N-acyltransferase: lpxD (SO_1639).
Step 4: UDP-2,3-bis(3-hydroxytetradecanoyl)glucosamine => Lipid X. UDP-2,3-bis(3-hydroxytetradecanoyl)glucosamine + H2O <=> UMP + Lipid X (R04549, EC 3.6.1.54). Catalysed by UDP-2,3-diacylglucosamine hydrolase: lpxH (SO_1789).
Step 5: UDP-2,3-bis(3-hydroxytetradecanoyl)glucosamine + Lipid X => Lipid A disaccharide. UDP-2,3-bis(3-hydroxytetradecanoyl)glucosamine + Lipid X <=> UDP + Lipid A disaccharide (R04606, EC 2.4.1.182). Catalysed by lipid-A-disaccharide synthase: lpxB (SO_1642).
Step 6: Lipid A disaccharide => 2,3,2'3'-Tetrakis(3-hydroxytetradecanoyl)-D-glucosaminyl-1,6-beta-D-glucosamine 1,4'-bisphosphate. ATP + Lipid A disaccharide <=> ADP + 2,3,2'3'-Tetrakis(3-hydroxytetradecanoyl)-D-glucosaminyl-1,6-beta-D-glucosamine 1,4'-bisphosphate (R04657, EC 2.7.1.130). Catalysed by tetraacyldisaccharide 4'-kinase: lpxK (SO_2801).
Step 7: 2,3,2'3'-Tetrakis(3-hydroxytetradecanoyl)-D-glucosaminyl-1,6-beta-D-glucosamine 1,4'-bisphosphate => 3-Deoxy-D-manno-octulosonyl-lipid IV(A). 2,3,2'3'-Tetrakis(3-hydroxytetradecanoyl)-D-glucosaminyl-1,6-beta-D-glucosamine 1,4'-bisphosphate + CMP-3-deoxy-D-manno-octulosonate <=> 3-Deoxy-D-manno-octulosonyl-lipid IV(A) + CMP (R04658, EC 2.4.99.12). Catalysed by 3-deoxy-D-manno-octulosonic-acid transferase: kdtA (SO_4676).
Step 8: 3-Deoxy-D-manno-octulosonyl-lipid IV(A) => KDO2-lipid IVA. 3-Deoxy-D-manno-octulosonyl-lipid IV(A) + CMP-3-deoxy-D-manno-octulosonate <=> KDO2-lipid IVA + CMP (R05074, EC 2.4.99.13). Catalysed by 3-deoxy-D-manno-octulosonic-acid transferase: kdtA.
Step 9: KDO2-lipid IVA => Lauroyl-KDO2-lipid IV(A). Dodecanoyl-[acyl-carrier protein] + KDO2-lipid IVA <=> Lauroyl-KDO2-lipid IV(A) + Acyl-carrier protein (R05146, EC 2.3.1.241). Catalysed by Kdo2-lipid IVA lauroyltransferase/acyltransferase: lpxL (SO_3746).
Step 10: Lauroyl-KDO2-lipid IV(A) => KDO2-lipid A. Tetradecanoyl-[acp] + Lauroyl-KDO2-lipid IV(A) <=> KDO2-lipid A + Acyl-carrier protein (R05075, EC 2.3.1.243). Catalysed by lauroyl-Kdo2-lipid IVA myristoyltransferase: lpxM (SO_2088).

Further reactions:
- 1-Dephospho-KDO2-lipid A => 1-PEtN-KDO2-lipid A. Phosphatidylethanolamine + 1-Dephospho-KDO2-lipid A <=> Diacylglycerol + 1-PEtN-KDO2-lipid A (R12202, EC 2.7.8.43). Catalysed by lipid A ethanolaminephosphotransferase: SO_2048.
- 3-Deoxy-D-manno-octulosonyl-lipid IV(A) => 4-O-Phospho-alpha-Kdo-(2->6)-lipid IVA. 3-Deoxy-D-manno-octulosonyl-lipid IV(A) + ATP <=> 4-O-Phospho-alpha-Kdo-(2->6)-lipid IVA + ADP (R09767, EC 2.7.1.166). Catalysed by 3-deoxy-D-manno-octulosonic acid kinase: kdkA (SO_4677).
- (9Z)-Hexadec-9-enoyl-KDO2-lipid IV(A) => Palmitoleoyl-myristoyl-KDO2-lipid A. Tetradecanoyl-[acp] + (9Z)-Hexadec-9-enoyl-KDO2-lipid IV(A) <=> Palmitoleoyl-myristoyl-KDO2-lipid A + Acyl-carrier protein (R12197, EC 2.3.1.243). Catalysed by lauroyl-Kdo2-lipid IVA myristoyltransferase: lpxM.
- KDO2-lipid A => KDO2-lipid A 1-(2-aminoethyl diphosphate). Phosphatidylethanolamine + KDO2-lipid A <=> Diacylglycerol + KDO2-lipid A 1-(2-aminoethyl diphosphate) (R11555, EC 2.7.8.43). Catalysed by lipid A ethanolaminephosphotransferase: SO_2048.
- KDO2-lipid A 1-(2-aminoethyl diphosphate) => KDO2-lipid A 1,4'-bis(2-aminoethyl diphosphate). Phosphatidylethanolamine + KDO2-lipid A 1-(2-aminoethyl diphosphate) <=> Diacylglycerol + KDO2-lipid A 1,4'-bis(2-aminoethyl diphosphate) (R11557, EC 2.7.8.43). Catalysed by lipid A ethanolaminephosphotransferase: SO_2048.
- Octadecanoyl-[acyl-carrier protein] + H. pylori KDO2-lipid IVA <=> Stearoyl-KDO2-lipid IVA + Acyl-carrier protein (R12193, EC 2.3.1.-). Catalysed by Kdo2-lipid IVA lauroyltransferase/acyltransferase: lpxL.
- 3-Deoxy-D-manno-octulosonyl-lipid IV(A) + CMP-3-deoxy-D-manno-octulosonate <=> Di[3-deoxy-D-manno-octulosonyl]-lipid IV(A) + CMP (R06285, EC 2.4.99.13). Catalysed by 3-deoxy-D-manno-octulosonic-acid transferase: kdtA.

Modules complete in this genome:
- KDO2-lipid A biosynthesis, Raetz pathway, LpxL-LpxM type (M00060)
